Cyanoamino acid metabolism - Cereibacter sphaeroides KD131
KEGG pathway rsk00460
Organism: Cereibacter sphaeroides KD131 (Prokaryotes > Bacteria > Alphaproteobacteria > Cereibacter)
Derived from the reference map by orthology, which does not show that the pathway is active here.
Class: Metabolism > Metabolism of other amino acids

Reactions:
  L-Asparagine => L-Aspartate. L-Asparagine + H2O <=> L-Aspartate + Ammonia (R00485, EC 3.5.1.1). Catalysed by L-asparaginase: RSKD131_4339.
  3-Cyano-L-alanine => gamma-Glutamyl-beta-cyanoalanine. 3-Cyano-L-alanine + L-Glutamate <=> gamma-Glutamyl-beta-cyanoalanine + H2O (R03970, EC 2.3.2.2). Catalysed by gamma-glutamyltranspeptidase / glutathione hydrolase: RSKD131_2891, RSKD131_3447.
  3-Aminopropiononitrile => gamma-Glutamyl-beta-aminopropiononitrile. 3-Aminopropiononitrile + L-Glutamate <=> gamma-Glutamyl-beta-aminopropiononitrile + H2O (R03971, EC 2.3.2.2). Catalysed by gamma-glutamyltranspeptidase / glutathione hydrolase: RSKD131_2891, RSKD131_3447.
  Dhurrin => (S)-4-Hydroxymandelonitrile. Dhurrin + H2O <=> (S)-4-Hydroxymandelonitrile + beta-D-Glucose (R10035, EC 3.2.1.21). Catalysed by beta-glucosidase: RSKD131_1190.
  Glycine <=> L-Serine. 5,10-Methylenetetrahydrofolate + Glycine + H2O <=> Tetrahydrofolate + L-Serine (R00945, EC 2.1.2.1). Catalysed by glycine hydroxymethyltransferase: RSKD131_2189.
  Prunasin => Mandelonitrile. Prunasin + H2O <=> Mandelonitrile + D-Glucose (R02558, EC 3.2.1.21). Catalysed by beta-glucosidase: RSKD131_1190.
  Amygdalin => Prunasin. Prunasin + D-Glucose <=> Amygdalin + H2O (R02985, EC 3.2.1.21). Catalysed by beta-glucosidase: RSKD131_1190.
  Lotaustralin => (2R)-2-Hydroxy-2-methylbutanenitrile. Lotaustralin + H2O <=> (2R)-2-Hydroxy-2-methylbutanenitrile + beta-D-Glucose (R10039, EC 3.2.1.21). Catalysed by beta-glucosidase: RSKD131_1190.
  Linamarin => Acetone cyanohydrin. Linamarin + H2O <=> Acetone cyanohydrin + beta-D-Glucose (R10040, EC 3.2.1.21). Catalysed by beta-glucosidase: RSKD131_1190.

Compounds on the reference map, across all species:
Ammonia; Glycine; L-Aspartate; L-Serine; L-Phenylalanine; L-Tyrosine; L-Cysteine; L-Asparagine; L-Valine; Glutamate; L-Isoleucine; Formamide; Mandelonitrile; Prunasin; Hydrogen cyanide; Alanine; Linamarin; 3-Cyano-L-alanine; Acetone cyanohydrin; N-Hydroxy-L-tyrosine; (E)-2-Methylpropanal oxime; (S)-4-Hydroxymandelonitrile; (E)-4-Hydroxyphenylacetaldoxime; Dhurrin; 3-Aminopropiononitrile; gamma-Glutamyl-beta-cyanoalanine; alpha-Aminopropiononitrile; gamma-Amino-gamma-cyanobutanoate; gamma-Glutamyl-beta-aminopropiononitrile; Amygdalin; Lotaustralin; N,N-Dihydroxy-L-tyrosine; Phenylacetonitrile; (Z)-Phenylacetaldehyde oxime; (2R)-2-Hydroxy-2-methylbutanenitrile; (E)-2-Methylbutanal oxime; N-Hydroxy-L-phenylalanine; (E)-Phenylacetaldoxime; N,N-Dihydroxy-L-phenylalanine; N-Hydroxy-L-isoleucine; N,N-Dihydroxy-L-isoleucine; (Z)-2-Methylbutanal oxime; N-Hydroxy-L-valine; N,N-Dihydroxy-L-valine; (Z)-2-Methylpropanal oxime

Related pathways:
  Alanine, aspartate and glutamate metabolism; Glycine, serine and threonine metabolism; Cysteine and methionine metabolism; Valine, leucine and isoleucine biosynthesis; Tyrosine metabolism; Phenylalanine metabolism; beta-Alanine metabolism; Selenocompound metabolism; D-Amino acid metabolism; Glutathione metabolism; Nitrogen metabolism
